Agmatine biosynthesis in Desulfovibrio subterraneus

Class: Amine and polyamine biosynthesis. Proteins placed by automatic annotation (unreviewed entries).

Sub-pathway: agmatine from L-arginine
Step 1 of 1: arginine decarboxylase (EC 4.1.1.19). Genes: speA (DSM101010T_08130, A0A7J0BFZ0)
  L-arginine + H(+) = agmatine + CO2 [RHEA:17641]
